Gluconeogenesis in Collichthys lucidus

Class: Carbohydrate biosynthesis. Proteins placed by automatic annotation (unreviewed entries).

Member: phosphoenolpyruvate carboxykinase (GTP) (EC 4.1.1.32). Genes: D9C73_004725 (A0A4U5UBL4), D9C73_004710 (A0A4U5UCU0)
  oxaloacetate + GTP = phosphoenolpyruvate + GDP + CO2 [RHEA:10388]
  L-seryl-[protein] + GTP = O-phospho-L-seryl-[protein] + GDP + H(+) [RHEA:64020]
Member: fructose-bisphosphatase (EC 3.1.3.11). Genes: D9C73_013251 (A0A4U5US23), D9C73_013250 (A0A4U5UW20), D9C73_018399 (A0A4U5V9Z0), D9C73_018403 (A0A4U5VAJ7)
  beta-D-fructose 1,6-bisphosphate + H2O = beta-D-fructose 6-phosphate + phosphate [RHEA:11064]
Member: glucose-6-phosphatase (EC 3.1.3.9). Genes: D9C73_023621 (A0A4U5VM79), D9C73_025482 (A0A4U5VUB9), D9C73_023637 (A0A4V6AVH2)
  D-glucose 6-phosphate + H2O = D-glucose + phosphate [RHEA:16689]
Member: triose-phosphate isomerase (EC 5.3.1.1); methylglyoxal synthase (EC 4.2.3.3). Genes: D9C73_016353 (A0A4U5V369), D9C73_022805 (A0A4U5VK47)
  D-glyceraldehyde 3-phosphate = dihydroxyacetone phosphate [RHEA:18585]
  dihydroxyacetone phosphate = methylglyoxal + phosphate [RHEA:17937]
Member: pyruvate carboxylase (EC 6.4.1.1). Genes: D9C73_027243 (A0A4U5VWH0)
  hydrogencarbonate + pyruvate + ATP = oxaloacetate + ADP + phosphate + H(+) [RHEA:20844]
Other members. Genes: D9C73_022094 (A0A4U5VJG8), D9C73_023638 (A0A4U5VM76), D9C73_023665 (A0A4U5VMK8), D9C73_023620 (A0A4U5VQL9)
